Pathway: Fatty acid degradation - Actinospongiicola halichondriae
KEGG pathway ahai00071
Organism: Actinospongiicola halichondriae (Prokaryotes > Bacteria > Actinomycetota > Actinospongiicola)
Genes are placed on KEGG's reference pathway by orthology. The organism may not use every step.
Only part of this genome's gene assignments is listed here.
Class: Metabolism > Lipid metabolism

[beta-Oxidation (module M00087, partly present)]
(1) Palmitoyl-CoA => trans-Hexadec-2-enoyl-CoA. Palmitoyl-CoA + FAD <=> trans-Hexadec-2-enoyl-CoA + FADH2 (R01279, EC 1.3.8.7). Catalysed by acyl-CoA dehydrogenase: AB8619_06040, AB8619_18620.
(2) trans-Hexadec-2-enoyl-CoA <=> (S)-3-Hydroxyhexadecanoyl-CoA. Reaction R04738.
(3) (S)-3-Hydroxyhexadecanoyl-CoA <=> 3-Oxopalmitoyl-CoA. Reaction R04737.
(4) 3-Oxopalmitoyl-CoA <=> Tetradecanoyl-CoA + Acetyl-CoA. Tetradecanoyl-CoA + Acetyl-CoA <=> CoA + 3-Oxopalmitoyl-CoA (R03991, EC 2.3.1.16). Catalysed by acetyl-CoA acyltransferase: AB8619_00160.
(5) Tetradecanoyl-CoA => trans-Tetradec-2-enoyl-CoA. Tetradecanoyl-CoA + FAD <=> trans-Tetradec-2-enoyl-CoA + FADH2 (R03990, EC 1.3.8.7). Catalysed by acyl-CoA dehydrogenase: AB8619_06040, AB8619_18620.
(6) trans-Tetradec-2-enoyl-CoA <=> (S)-3-Hydroxytetradecanoyl-CoA. Reaction R04740.
(7) (S)-3-Hydroxytetradecanoyl-CoA <=> 3-Oxotetradecanoyl-CoA. Reaction R04739.
(8) 3-Oxotetradecanoyl-CoA <=> Lauroyl-CoA + Acetyl-CoA. Lauroyl-CoA + Acetyl-CoA <=> CoA + 3-Oxotetradecanoyl-CoA (R03858, EC 2.3.1.16). Catalysed by acetyl-CoA acyltransferase: AB8619_00160.
(9) Lauroyl-CoA => 2-trans-Dodecenoyl-CoA. Lauroyl-CoA + FAD <=> 2-trans-Dodecenoyl-CoA + FADH2 (R03857, EC 1.3.8.7). Catalysed by acyl-CoA dehydrogenase: AB8619_06040, AB8619_18620.
(10) 2-trans-Dodecenoyl-CoA <=> (S)-3-Hydroxydodecanoyl-CoA. Reaction R04170.
(11) (S)-3-Hydroxydodecanoyl-CoA <=> 3-Oxododecanoyl-CoA. Reaction R04741.
(12) 3-Oxododecanoyl-CoA <=> Decanoyl-CoA + Acetyl-CoA. Decanoyl-CoA + Acetyl-CoA <=> CoA + 3-Oxododecanoyl-CoA (R04742, EC 2.3.1.16). Catalysed by acetyl-CoA acyltransferase: AB8619_00160.
(13) Decanoyl-CoA => trans-Dec-2-enoyl-CoA. Decanoyl-CoA + FAD <=> trans-Dec-2-enoyl-CoA + FADH2 (R04754, EC 1.3.8.7). Catalysed by acyl-CoA dehydrogenase: AB8619_06040, AB8619_18620.
(14) trans-Dec-2-enoyl-CoA <=> (S)-Hydroxydecanoyl-CoA. Reaction R04744.
(15) (S)-Hydroxydecanoyl-CoA <=> 3-Oxodecanoyl-CoA. Reaction R04743.
(16) 3-Oxodecanoyl-CoA <=> Octanoyl-CoA + Acetyl-CoA. Octanoyl-CoA + Acetyl-CoA <=> CoA + 3-Oxodecanoyl-CoA (R03778, EC 2.3.1.16). Catalysed by acetyl-CoA acyltransferase: AB8619_00160.
(17) Octanoyl-CoA => trans-Oct-2-enoyl-CoA. Octanoyl-CoA + FAD <=> trans-Oct-2-enoyl-CoA + FADH2 (R03777, EC 1.3.8.7). Catalysed by acyl-CoA dehydrogenase: AB8619_06040, AB8619_18620.
(18) trans-Oct-2-enoyl-CoA <=> (S)-3-Hydroxyoctanoyl-CoA. Reaction R04746.
(19) (S)-3-Hydroxyoctanoyl-CoA <=> 3-Oxooctanoyl-CoA. Reaction R04745.
(20) 3-Oxooctanoyl-CoA <=> Hexanoyl-CoA + Acetyl-CoA. Hexanoyl-CoA + Acetyl-CoA <=> CoA + 3-Oxooctanoyl-CoA (R04747, EC 2.3.1.16). Catalysed by acetyl-CoA acyltransferase: AB8619_00160.
(21) Hexanoyl-CoA => trans-Hex-2-enoyl-CoA. Hexanoyl-CoA + FAD <=> trans-Hex-2-enoyl-CoA + FADH2 (R04751, EC 1.3.8.7). Catalysed by acyl-CoA dehydrogenase: AB8619_06040, AB8619_18620.
(22) trans-Hex-2-enoyl-CoA <=> (S)-Hydroxyhexanoyl-CoA. Reaction R04749.
(23) (S)-Hydroxyhexanoyl-CoA <=> 3-Oxohexanoyl-CoA. Reaction R04748.
(24) 3-Oxohexanoyl-CoA <=> Butanoyl-CoA + Acetyl-CoA. Acetyl-CoA + Butanoyl-CoA <=> CoA + 3-Oxohexanoyl-CoA (R01177, EC 2.3.1.16). Catalysed by acetyl-CoA acyltransferase: AB8619_00160.
(25) Butanoyl-CoA => Crotonoyl-CoA. Butanoyl-CoA + FAD <=> FADH2 + Crotonoyl-CoA (R01175, EC 1.3.8.7). Catalysed by acyl-CoA dehydrogenase: AB8619_06040, AB8619_18620.
(26) Crotonoyl-CoA <=> (S)-3-Hydroxybutanoyl-CoA. Reaction R03026.
(27) (S)-3-Hydroxybutanoyl-CoA <=> Acetoacetyl-CoA. Reaction R01975.
(28) Acetoacetyl-CoA <=> Acetyl-CoA. 2 Acetyl-CoA <=> CoA + Acetoacetyl-CoA (R00238, EC 2.3.1.16). Catalysed by acetyl-CoA acyltransferase: AB8619_00160.

[Further reactions]
  Hexadecanoic acid <=> Palmitoyl-CoA. ATP + Hexadecanoic acid + CoA <=> AMP + Palmitoyl-CoA + Diphosphate (R01280, EC 6.2.1.3). Catalysed by long-chain-fatty-acid---CoA ligase: AB8619_03525, AB8619_11665, AB8619_15360, AB8619_19620.
  Primary alcohol <=> Aldehyde. Primary alcohol + NAD+ <=> Aldehyde + NADH + H+ (R00623, EC 1.1.1.1). Catalysed by S-(hydroxymethyl)glutathione dehydrogenase / alcohol dehydrogenase: AB8619_08570.
  Aldehyde <=> Fatty acid. Aldehyde + NAD+ + H2O <=> Fatty acid + NADH + H+ (R00631, EC 1.2.1.3). Catalysed by aldehyde dehydrogenase (NAD+): AB8619_01885.

[Modules complete in this genome]
  beta-Oxidation, acyl-CoA synthesis (M00086)
